Tetrahydrofolate interconversion in Thermotoga petrophila RKU-1

Class: One-carbon metabolism. Proteins placed by automatic annotation (unreviewed entries).

Member: methylenetetrahydrofolate reductase (NADH) (EC 1.5.1.54); methylenetetrahydrofolate reductase [NAD(P)H] (EC 1.5.1.20). Genes: Tpet_0654 (A5IKF1)
  (6S)-5-methyl-5,6,7,8-tetrahydrofolate + NAD(+) = (6R)-5,10-methylene-5,6,7,8-tetrahydrofolate + NADH + H(+) [RHEA:19821]
